MapMan bin: Protein homeostasis > ubiquitin-proteasome system > ubiquitin-fold protein deconjugation > ubiquitin deconjugation > UBP deubiquitinase activities > deubiquitinase (UBP22)
Species: Oryza sativa Japonica Group
Database: MapMan bin assignment (MapMan store resource 541)
Identifier: 19.2.3.1.1.7
Parent bin: Protein homeostasis > ubiquitin-proteasome system > ubiquitin-fold protein deconjugation > ubiquitin deconjugation > UBP deubiquitinase activities

Genes assigned to this bin (1):
- LOC_Os04g55360
